A KEGG organism pathway
Organism: Parabacteroides johnsonii (Prokaryotes > Bacteria > Bacteroidota > Parabacteroides)
The steps and any description are KEGG's general ones. This genome's genes are matched to them by orthology.

[Genes]
- LK449_01110: AMP-binding protein [K01897; EC 6.2.1.3]
- LK449_06835: AMP-binding protein [K01897; EC 6.2.1.3]
- LK449_07675: AMP-binding protein [K01897; EC 6.2.1.3]
- LK449_17880: long-chain fatty acid--CoA ligase [K01897; EC 6.2.1.3]
- nudC (LK449_18735): NAD(+) diphosphatase [K03426; EC 3.6.1.22]
- icd (LK449_08275): NADP-dependent isocitrate dehydrogenase [K00031; EC 1.1.1.42]
- LK449_08480: catalase [K03781; EC 1.11.1.6]
- LK449_08350: superoxide dismutase [K04564; EC 1.15.1.1]

Name of this pathway: Peroxisome - Parabacteroides johnsonii
KEGG pathway pjo04146
Class: Cellular Processes > Transport and catabolism
